Organism: Salvia hispanica

Inferred computationally, by protein orthology, from the curated rice pathway; names of forms and residue numbers follow that pathway's proteins.

Steps (the source gives no order):

Step 1: delphinidin 3,5,3'-triglucoside+caffeoyl-CoA->delphinidin 3-O-glucosyl-5-O-caffeoylglucoside-3'-O-glucoside+coenzyme A
Reaction: delphinidin 3,5,3'-triglucoside + caffeoyl-CoA -> delphinidin 3-O-glucosyl-5-O-caffeoylglucoside-3'-O-glucoside + CoA-SH
Location: cytosol
Catalyst: Homologues of transferase family protein (LOC_OS04G54570.1), acyltransferase activity, transferring groups other than amino-acyl groups (EC 2.3.1)
Where:
  delphinidin 3,5,3'-triglucoside = delphinidin 3,3',5-tri-O-glucoside
  CoA-SH = coenzyme A(4-)
  Homologues of transferase family protein (LOC_OS04G54570.1) = any of g28788, g6594, g28786

Step 2: delphinidin-3,5-diglucoside+caffeoyl-CoA->delphinidin 3-O-glucosyl-5-O-caffeoylglucoside+coenzyme A
Reaction: delphinidin-3,5-diglucoside + caffeoyl-CoA -> delphinidin 3-O-glucosyl-5-O-caffeoylglucoside + CoA-SH
Location: cytosol
Catalyst: Homologues of transferase family protein (LOC_OS04G54570.1), anthocyanin 5-(6'''-hydroxycinnamoyltransferase) activity (EC 2.3.1.153)

Participating genes (3): g28786, g28788, g6594

Pathway: Gentiodelphin biosynthesis
Plant Reactome R-SHI-1119550; GO: anthocyanin-containing compound biosynthetic process (GO:0009718)

Part of: Secondary metabolism